Organism: Egibacter rhizosphaerae. Proteins placed by automatic annotation (unreviewed entries).

Sub-pathway: (4-hydroxyphenyl)pyruvate from prephenate (NAD(+) route)
Step 1 of 1: prephenate dehydrogenase (EC 1.3.1.12). Genes: ER308_19830 (A0A411YK54)
  prephenate + NAD(+) = 3-(4-hydroxyphenyl)pyruvate + CO2 + NADH [RHEA:13869]

Pathway: L-tyrosine biosynthesis (amino-acid biosynthesis) in Egibacter rhizosphaerae.
